Cellular respiration > glycolysis > methylglyoxal degradation > hydroxy-acyl-glutathione hydrolase (GLX2)
Zea mays, MapMan bin assignment (MapMan store resource 537)

Identifier: 2.1.2.2
Parent bin: Cellular respiration > glycolysis > methylglyoxal degradation

Genes assigned to this bin (2):
- LOC100216606 (uncharacterized LOC100216606)
- LOC100193826 (uncharacterized LOC100193826)
